Organism: Mycolicibacterium bacteremicum. Proteins placed by automatic annotation (unreviewed entries).

Sub-pathway: pyridoxal 5'-phosphate from pyridoxine 5'-phosphate
Step 1 of 1: pyridoxal 5'-phosphate synthase (EC 1.4.3.5). Genes: pdxH (BST17_12410, A0A1W9YY03)
  pyridoxine 5'-phosphate + O2 = pyridoxal 5'-phosphate + H2O2 [RHEA:15149]
  pyridoxamine 5'-phosphate + O2 + H2O = pyridoxal 5'-phosphate + H2O2 + NH4(+) [RHEA:15817]

Pathway: pyridoxal 5'-phosphate salvage (cofactor metabolism) in Mycolicibacterium bacteremicum.
